MapMan bin: Nutrient uptake > metal homeostasis > iron > iron storage
Species: Setaria viridis
Database: MapMan bin assignment (PLAZA 5.0)
Identifier: 25.4.2.4
Parent bin: Nutrient uptake > metal homeostasis > iron
Child terms with annotated genes: Nutrient uptake > metal homeostasis > iron > iron storage > non-haem ferritin (3); Nutrient uptake > metal homeostasis > iron > iron storage > iron transporter (PIC) (3); Nutrient uptake > metal homeostasis > iron > iron storage > iron transporter (VIT) (2)

Nutrient uptake > metal homeostasis > iron > iron storage > non-haem ferritin (3):
LOC117833202, LOC117865720, Sevir.8G081700

Nutrient uptake > metal homeostasis > iron > iron storage > iron transporter (PIC) (3):
LOC117851277 LOC117852763 LOC117863394

Nutrient uptake > metal homeostasis > iron > iron storage > iron transporter (VIT) (2):
- LOC117863906 (vacuolar iron transporter 1)
- LOC117841937 (vacuolar iron transporter 2)
